L-methionine degradation I (to L-homocysteine)

Organism: Miscanthus sinensis
Source: MsinensisCyc enzyme list, placed on PMN pathways by enzyme name (computationally predicted pathway/genome database)

Identifier: METHIONINE-DEG1-PWY
Pathway class: L-methionine Degradation
Evidence in the reference record: computational

Summary (from the reference record of this pathway):
In the degradation pathway shown here, L-methionine is first metabolized toS-adenosyl-L-methionine (SAM), a compound that mediates most biological methylations. In the second reaction, the S-methyl group is transferred to other acceptors in a transmethylation step. The product, S-adenosyl-L-homocysteine, is then hydrolyzed to L-homocysteine and adenosine. L-homocysteine is a branch point. In rats and humans approximately half of the homocysteine formed is remethylated back to methionine via two salvage pathways, one involving methionine synthase (EC 2.1.1.13), and the other involving betaine-homocysteine S-methyltransferase (EC 2.1.1.5) (see methionine salvage II (mammalia)). The remainder of the homocysteine is degraded further. The first step is the condensation with serine to form L-cystathionine. cystathionine γ-lyase catalyzes cleavage of the C-γ-S bond of L-cystathionine, yielding L-cysteine, 2-oxobutanoate and ammonia in a transsulfuration reaction (see cysteine biosynthesis/homocysteine degradation) [PMID 3309559, 15539209].

Steps:
1. ATP + L-methionine + H2O => S-adenosyl-L-methionine + phosphate + diphosphate (EC 2.5.1.6; S-ADENMETSYN-RXN)
   enzyme: methionine adenosyltransferase, encoded by MisinT386500, Misin06G049000, Misin06G119700, Misin04G183500, Misin05G145900, Misin17G038000, Misin06G133000
2. S-adenosyl-L-methionine + a demethylated methyl acceptor => S-adenosyl-L-homocysteine + a methylated methyl acceptor + H+ (EC 2.1.1; RXN-7605)
   no enzyme is linked to this step in the database
3. S-adenosyl-L-homocysteine + H2O => L-homocysteine + adenosine (EC 3.3.1.1; ADENOSYLHOMOCYSTEINASE-RXN)
   enzyme: adenosylhomocysteinase, encoded by Misin10G097300, Misin09G116500

Genes (9): MisinT386500, Misin06G049000, Misin06G119700, Misin04G183500, Misin05G145900, Misin17G038000, Misin06G133000, Misin10G097300, Misin09G116500
